Hydrogen sulfide biosynthesis in Nocardioides terrae

Class: Sulfur metabolism. Proteins placed by automatic annotation (unreviewed entries).

Sub-pathway: sulfite from sulfate
Step 2 of 3: adenylyl-sulfate kinase (EC 2.7.1.25). Genes: cysC (SAMN04487968_102114, A0A1I1EK66)
  adenosine 5'-phosphosulfate + ATP = 3'-phosphoadenylyl sulfate + ADP + H(+) [RHEA:24152]
